L-homocysteine biosynthesis in Nonomuraea phyllanthi

Class: Amino-acid biosynthesis. Proteins placed by automatic annotation (unreviewed entries).

Sub-pathway: L-homocysteine from S-adenosyl-L-homocysteine
Step 1 of 1: adenosylhomocysteinase (EC 3.13.2.1). Genes: ahcY (FH608_003385, A0A5C4WVR2), ahcY (FH608_003390, A0A5C4WWP2)
  S-adenosyl-L-homocysteine + H2O = L-homocysteine + adenosine [RHEA:21708]
